EMBL GEMs Ferrimonas futtsuensis DSM 18154: Pyruvate metabolism
Organism: Ferrimonas futtsuensis DSM 18154
10 reactions and 15 genes.
The model file names no subsystems; reactions are grouped by the subsystem or pathway that their identifiers have in BiGG, VMH, KEGG or MetaCyc, so a group may be only a fragment of its pathway.

reaction | equation | compartment | EC | gene rule | PMID
ACKr: Acetate kinase | Acetate + ATP <=> Acetyl phosphate + ADP | cytosol | 2.7.2.15 | WP_028110215.1 | -
PTAr: Phosphotransacetylase | Acetyl-CoA + Phosphate <=> Acetyl phosphate + CoA | cytosol | 2.3.1.8 | WP_028110216.1 | -
ACS: Acetyl-CoA synthetase | Acetate + ATP + CoA => Acetyl-CoA + AMP + Diphosphate | cytosol | 6.2.1.1 | WP_028108211.1 or WP_028110795.1 | -
ACALD: Acetaldehyde dehydrogenase (acetylating) | Acetaldehyde + CoA + NAD+ <=> Acetyl-CoA + H+ + NADH | cytosol | 1.2.1.10 | WP_028109025.1 or WP_084643976.1 | -
ADHEr: Acetaldehyde dehydrogenase | Acetyl-CoA + 2 H+ + 2 NADH => CoA + Ethanol + 2 NAD+ | cytosol | - | WP_028109025.1 | -
ALCD2x: Alcohol dehydrogenase (ethanol) | Ethanol + NAD+ <=> Acetaldehyde + H+ + NADH | cytosol | 1.1.1.71 | WP_028109025.1 or WP_028110991.1 or WP_084643976.1 | -
LDH_D: D-lactate dehydrogenase | D-Lactate + NAD+ <=> H+ + NADH + Pyruvate | cytosol | 1.1.1.28 | WP_028108515.1 | -
PFL: Pyruvate formate lyase | CoA + Pyruvate => Acetyl-CoA + Formate | cytosol | 2.3.1.54 | WP_028108350.1 or WP_028109671.1 or (WP_028108350.1 and WP_028110282.1) or (WP_028109671.1 and WP_028110282.1) or (WP_028110281.1 and WP_028110282.1) or (WP_028108350.1 and WP_028109671.1 and WP_028110282.1) or (WP_028109671.1 and WP_028110281.1 and WP_028110282.1) | -
NAabcO: Sodium transport out via ABC system | ATP [cytosol] + H2O [cytosol] + Sodium [cytosol] => ADP [cytosol] + H+ [cytosol] + Phosphate [cytosol] + Sodium [extracellular space] | several | 3.6.3.15, 3.6.3.7 | WP_028109088.1 and WP_051216108.1 | -
OAADC: Oxaloacetate decarboxylase | H+ + Oxaloacetate => CO2 + Pyruvate | cytosol | 4.1.1.3 | WP_028110633.1 | -